Lipid A biosynthesis in Kingella kingae NCTC10529

Genome GCF_900475905.1 (Betaproteobacteria); 9 of 9 orthologous groups present.

- LpxA, Acyl-[acyl carrier protein]--UDP-N-acetylglucosamine O-acyltransferase (COG1043; EC 2.3.1.129): DQN52_RS03190 (WP_003788820.1, 258 aa)
- LpxC, UDP-3-O-acyl-N-acetylglucosamine deacetylase (COG0774; EC 3.5.1.108): DQN52_RS02250 (WP_032827816.1, 308 aa)
- LpxD, UDP-3-O-[3-hydroxymyristoyl] glucosamine N-acyltransferase (COG1044; EC 2.3.1.191): DQN52_RS03175 (WP_080561243.1, 344 aa)
- LpxB, Lipid A disaccharide synthetase (COG0763; EC 2.4.1.182): DQN52_RS02535 (WP_003788044.1, 383 aa)
- LpxK, Tetraacyldisaccharide-1-P 4'-kinase (Lipid A 4'-kinase) (COG1663; EC 2.7.1.130): DQN52_RS10175 (WP_003787678.1, 342 aa)
- KdsA, 3-deoxy-D-manno-octulosonic acid (KDO) 8-phosphate synthase (COG2877; EC 2.5.1.55): DQN52_RS07640 (WP_003786907.1, 281 aa)
- KdsB, CMP-2-keto-3-deoxyoctulosonic acid synthetase (COG1212; EC 2.7.7.38): DQN52_RS04685 (WP_003785443.1, 252 aa)
- KdtA, 3-deoxy-D-manno-octulosonic-acid transferase (COG1519; EC 2.4.99.12;EC 2.4.99.13): DQN52_RS03140 (WP_003788845.1, 420 aa)
- LpxP, Palmitoleoyl-ACP: Kdo2-lipid-IV acyltransferase (COG1560; EC 2.3.1.242): DQN52_RS05640 (WP_032827668.1, 290 aa), DQN52_RS07850 (WP_003786828.1, 280 aa)
